Glycine, serine, alanine, and threonine metabolism in Nocardiopsis listeri NBRC 13360
Subsystem of EMBL GEMs Nocardiopsis listeri NBRC 13360, a genome-scale metabolic model of Nocardiopsis listeri NBRC 13360. It holds 3 reactions and 2 genes.
The model file names no subsystems; reactions are grouped by the subsystem or pathway that their identifiers have in BiGG, VMH, KEGG or MetaCyc, so a group may be only a fragment of its pathway.

1. HSDx, EC 1.1.1.3
   L-Homoserine + Nicotinamide adenine dinucleotide <=> L-Aspartate 4-semialdehyde + H+ + Nicotinamide adenine dinucleotide - reduced  (cytosol)
   Genes: WP_067604670.1

2. L-allo-Threonine Aldolase, EC 4.1.2.5
   L-Allo-threonine => Acetaldehyde + Glycine  (cytosol)
   Genes: WP_067601581.1

3. Threonine aldolase, EC 4.1.2.5
   L-Threonine => Acetaldehyde + Glycine  (cytosol)
   Genes: WP_067601581.1

Genes: WP_067604670.1, WP_067601581.1